L-tryptophan degradation via kynurenine pathway in Xiphophorus couchianus

Class: Amino-acid degradation. Proteins placed by automatic annotation (unreviewed entries).

Sub-pathway: L-kynurenine from L-tryptophan
Step 1 of 2: tryptophan 2,3-dioxygenase (EC 1.13.11.11). Genes: TDO2 (A0A3B5MJP7)
  L-tryptophan + O2 = N-formyl-L-kynurenine [RHEA:24536]
Step 2 of 2: arylformamidase (EC 3.5.1.9). Genes: AFMID (A0A3B5M6M8)
  N-formyl-L-kynurenine + H2O = L-kynurenine + formate + H(+) [RHEA:13009]
